Reactions with no subsystem in Kluyveromyces marxianus (part 6 of 17)
Subsystem of ecModel_batch_curated (Yeast-Species-GEMs, ec_Kluyveromyces_marxianus_GEM), a genome-scale metabolic model of Kluyveromyces marxianus. It holds 3332 reactions and 596 genes.

1124. phosphatidyl-L-serine (1-16:0, 2-16:1) transport, ER membrane-cell envelope (No1)
   phosphatidyl-L-serine (1-16:0, 2-16:1) [endoplasmic reticulum membrane] + 1.0288e-10 prot_W0TIS0 [cytoplasm] -> phosphatidyl-L-serine (1-16:0, 2-16:1) [cell envelope]
   Genes: NEO1 [W0TIS0_KLUMD]

1125. phosphatidyl-L-serine (1-16:0, 2-16:1) transport, ER membrane-cell envelope (reversible) (No1)
   phosphatidyl-L-serine (1-16:0, 2-16:1) [cell envelope] + 1.0288e-10 prot_W0TIS0 [cytoplasm] -> phosphatidyl-L-serine (1-16:0, 2-16:1) [endoplasmic reticulum membrane]
   Genes: NEO1 [W0TIS0_KLUMD]

1126. phosphatidyl-L-serine (1-16:0, 2-16:1) transport, ER membrane-Golgi membrane (reversible) (No2)
   1.0288e-10 prot_W0T657 [cytoplasm] + pmet_r_3813_REV [Golgi membrane] -> phosphatidyl-L-serine (1-16:0, 2-16:1) [endoplasmic reticulum membrane]
   Genes: DNF3 [W0T657_KLUMD]

1127. phosphatidyl-L-serine (1-16:1, 2-16:1) transport, ER membrane-Golgi membrane (No2)
   1.0288e-10 prot_W0T657 [cytoplasm] + pmet_r_3814 [endoplasmic reticulum membrane] -> phosphatidyl-L-serine (1-16:1, 2-16:1) [Golgi membrane]
   Genes: DNF3 [W0T657_KLUMD]

1128. phosphatidyl-L-serine (1-16:1, 2-16:1) transport, ER membrane-Golgi membrane (reversible) (arm)
   phosphatidyl-L-serine (1-16:1, 2-16:1) -> pmet_r_3814_REV  (Golgi membrane)
   Genes: NEO1 [W0TIS0_KLUMD] or DNF3 [W0T657_KLUMD]

1129. phosphatidyl-L-serine (1-16:1, 2-16:1) transport, ER membrane-Golgi membrane (reversible) (No1)
   1.0288e-10 prot_W0TIS0 [cytoplasm] + pmet_r_3814_REV [Golgi membrane] -> phosphatidyl-L-serine (1-16:1, 2-16:1) [endoplasmic reticulum membrane]
   Genes: NEO1 [W0TIS0_KLUMD]

1130. phosphatidyl-L-serine (1-16:1, 2-16:1) [endoplasmic reticulum membrane] SLIME rxn
   phosphatidyl-L-serine (1-16:1, 2-16:1) [endoplasmic reticulum membrane] -> 0.731948 phosphatidyl-L-serine backbone [endoplasmic reticulum membrane] + 0.508826 C16:1 chain [cytoplasm]

1131. phosphatidyl-L-serine (1-16:1, 2-16:1) transport, ER membrane-mitochondrial membrane
   phosphatidyl-L-serine (1-16:1, 2-16:1) [endoplasmic reticulum membrane] -> phosphatidyl-L-serine (1-16:1, 2-16:1) [mitochondrial membrane]

1132. phosphatidyl-L-serine (1-16:1, 2-16:1) transport, ER membrane-mitochondrial membrane (reversible)
   phosphatidyl-L-serine (1-16:1, 2-16:1) [mitochondrial membrane] -> phosphatidyl-L-serine (1-16:1, 2-16:1) [endoplasmic reticulum membrane]

1133. phosphatidyl-L-serine (1-16:1, 2-16:1) transport, ER membrane-vacuolar membrane
   phosphatidyl-L-serine (1-16:1, 2-16:1) [endoplasmic reticulum membrane] -> phosphatidyl-L-serine (1-16:1, 2-16:1) [vacuolar membrane]

1134. phosphatidyl-L-serine (1-16:1, 2-16:1) transport, ER membrane-vacuolar membrane (reversible)
   phosphatidyl-L-serine (1-16:1, 2-16:1) [vacuolar membrane] -> phosphatidyl-L-serine (1-16:1, 2-16:1) [endoplasmic reticulum membrane]

1135. phosphatidyl-L-serine (1-16:1, 2-16:1) transport, ER membrane-Golgi membrane (arm)
   phosphatidyl-L-serine (1-16:1, 2-16:1) -> pmet_r_3814  (endoplasmic reticulum membrane)
   Genes: NEO1 [W0TIS0_KLUMD] or DNF3 [W0T657_KLUMD]

1136. phosphatidyl-L-serine (1-16:1, 2-16:1) transport, ER membrane-Golgi membrane (No1)
   1.0288e-10 prot_W0TIS0 [cytoplasm] + pmet_r_3814 [endoplasmic reticulum membrane] -> phosphatidyl-L-serine (1-16:1, 2-16:1) [Golgi membrane]
   Genes: NEO1 [W0TIS0_KLUMD]

1137. phosphatidyl-L-serine (1-16:1, 2-16:1) transport, ER membrane-cell envelope (No1)
   phosphatidyl-L-serine (1-16:1, 2-16:1) [endoplasmic reticulum membrane] + 1.0288e-10 prot_W0TIS0 [cytoplasm] -> phosphatidyl-L-serine (1-16:1, 2-16:1) [cell envelope]
   Genes: NEO1 [W0TIS0_KLUMD]

1138. phosphatidyl-L-serine (1-16:1, 2-16:1) transport, ER membrane-cell envelope (reversible) (No1)
   phosphatidyl-L-serine (1-16:1, 2-16:1) [cell envelope] + 1.0288e-10 prot_W0TIS0 [cytoplasm] -> phosphatidyl-L-serine (1-16:1, 2-16:1) [endoplasmic reticulum membrane]
   Genes: NEO1 [W0TIS0_KLUMD]

1139. phosphatidyl-L-serine (1-16:1, 2-16:1) transport, ER membrane-Golgi membrane (reversible) (No2)
   1.0288e-10 prot_W0T657 [cytoplasm] + pmet_r_3814_REV [Golgi membrane] -> phosphatidyl-L-serine (1-16:1, 2-16:1) [endoplasmic reticulum membrane]
   Genes: DNF3 [W0T657_KLUMD]

1140. phosphatidyl-L-serine (1-18:0, 2-16:1) transport, ER membrane-Golgi membrane (No2)
   1.0288e-10 prot_W0T657 [cytoplasm] + pmet_r_3815 [endoplasmic reticulum membrane] -> phosphatidyl-L-serine (1-18:0, 2-16:1) [Golgi membrane]
   Genes: DNF3 [W0T657_KLUMD]

1141. phosphatidyl-L-serine (1-18:0, 2-16:1) transport, ER membrane-Golgi membrane (reversible) (arm)
   phosphatidyl-L-serine (1-18:0, 2-16:1) -> pmet_r_3815_REV  (Golgi membrane)
   Genes: NEO1 [W0TIS0_KLUMD] or DNF3 [W0T657_KLUMD]

1142. phosphatidyl-L-serine (1-18:0, 2-16:1) transport, ER membrane-Golgi membrane (reversible) (No1)
   1.0288e-10 prot_W0TIS0 [cytoplasm] + pmet_r_3815_REV [Golgi membrane] -> phosphatidyl-L-serine (1-18:0, 2-16:1) [endoplasmic reticulum membrane]
   Genes: NEO1 [W0TIS0_KLUMD]

1143. phosphatidyl-L-serine (1-18:0, 2-16:1) [endoplasmic reticulum membrane] SLIME rxn
   phosphatidyl-L-serine (1-18:0, 2-16:1) [endoplasmic reticulum membrane] -> 0.762018 phosphatidyl-L-serine backbone [endoplasmic reticulum membrane] + 0.254413 C16:1 chain [cytoplasm] + 0.284483 C18:0 chain [cytoplasm]

1144. phosphatidyl-L-serine (1-18:0, 2-16:1) transport, ER membrane-mitochondrial membrane
   phosphatidyl-L-serine (1-18:0, 2-16:1) [endoplasmic reticulum membrane] -> phosphatidyl-L-serine (1-18:0, 2-16:1) [mitochondrial membrane]

1145. phosphatidyl-L-serine (1-18:0, 2-16:1) transport, ER membrane-mitochondrial membrane (reversible)
   phosphatidyl-L-serine (1-18:0, 2-16:1) [mitochondrial membrane] -> phosphatidyl-L-serine (1-18:0, 2-16:1) [endoplasmic reticulum membrane]

1146. phosphatidyl-L-serine (1-18:0, 2-16:1) transport, ER membrane-vacuolar membrane
   phosphatidyl-L-serine (1-18:0, 2-16:1) [endoplasmic reticulum membrane] -> phosphatidyl-L-serine (1-18:0, 2-16:1) [vacuolar membrane]

1147. phosphatidyl-L-serine (1-18:0, 2-16:1) transport, ER membrane-vacuolar membrane (reversible)
   phosphatidyl-L-serine (1-18:0, 2-16:1) [vacuolar membrane] -> phosphatidyl-L-serine (1-18:0, 2-16:1) [endoplasmic reticulum membrane]

1148. phosphatidyl-L-serine (1-18:0, 2-16:1) transport, ER membrane-Golgi membrane (arm)
   phosphatidyl-L-serine (1-18:0, 2-16:1) -> pmet_r_3815  (endoplasmic reticulum membrane)
   Genes: NEO1 [W0TIS0_KLUMD] or DNF3 [W0T657_KLUMD]

1149. phosphatidyl-L-serine (1-18:0, 2-16:1) transport, ER membrane-Golgi membrane (No1)
   1.0288e-10 prot_W0TIS0 [cytoplasm] + pmet_r_3815 [endoplasmic reticulum membrane] -> phosphatidyl-L-serine (1-18:0, 2-16:1) [Golgi membrane]
   Genes: NEO1 [W0TIS0_KLUMD]

1150. phosphatidyl-L-serine (1-18:0, 2-16:1) transport, ER membrane-cell envelope (No1)
   phosphatidyl-L-serine (1-18:0, 2-16:1) [endoplasmic reticulum membrane] + 1.0288e-10 prot_W0TIS0 [cytoplasm] -> phosphatidyl-L-serine (1-18:0, 2-16:1) [cell envelope]
   Genes: NEO1 [W0TIS0_KLUMD]

1151. phosphatidyl-L-serine (1-18:0, 2-16:1) transport, ER membrane-cell envelope (reversible) (No1)
   phosphatidyl-L-serine (1-18:0, 2-16:1) [cell envelope] + 1.0288e-10 prot_W0TIS0 [cytoplasm] -> phosphatidyl-L-serine (1-18:0, 2-16:1) [endoplasmic reticulum membrane]
   Genes: NEO1 [W0TIS0_KLUMD]

1152. phosphatidyl-L-serine (1-18:0, 2-16:1) transport, ER membrane-Golgi membrane (reversible) (No2)
   1.0288e-10 prot_W0T657 [cytoplasm] + pmet_r_3815_REV [Golgi membrane] -> phosphatidyl-L-serine (1-18:0, 2-16:1) [endoplasmic reticulum membrane]
   Genes: DNF3 [W0T657_KLUMD]

1153. phosphatidyl-L-serine (1-18:1, 2-16:1) transport, ER membrane-Golgi membrane (No2)
   1.0288e-10 prot_W0T657 [cytoplasm] + pmet_r_3816 [endoplasmic reticulum membrane] -> phosphatidyl-L-serine (1-18:1, 2-16:1) [Golgi membrane]
   Genes: DNF3 [W0T657_KLUMD]

1154. phosphatidyl-L-serine (1-18:1, 2-16:1) transport, ER membrane-Golgi membrane (reversible) (arm)
   phosphatidyl-L-serine (1-18:1, 2-16:1) -> pmet_r_3816_REV  (Golgi membrane)
   Genes: NEO1 [W0TIS0_KLUMD] or DNF3 [W0T657_KLUMD]

1155. phosphatidyl-L-serine (1-18:1, 2-16:1) transport, ER membrane-Golgi membrane (reversible) (No1)
   1.0288e-10 prot_W0TIS0 [cytoplasm] + pmet_r_3816_REV [Golgi membrane] -> phosphatidyl-L-serine (1-18:1, 2-16:1) [endoplasmic reticulum membrane]
   Genes: NEO1 [W0TIS0_KLUMD]

1156. phosphatidyl-L-serine (1-18:1, 2-16:1) [endoplasmic reticulum membrane] SLIME rxn
   phosphatidyl-L-serine (1-18:1, 2-16:1) [endoplasmic reticulum membrane] -> 0.760002 phosphatidyl-L-serine backbone [endoplasmic reticulum membrane] + 0.254413 C16:1 chain [cytoplasm] + 0.282467 C18:1 chain [cytoplasm]

1157. phosphatidyl-L-serine (1-18:1, 2-16:1) transport, ER membrane-mitochondrial membrane
   phosphatidyl-L-serine (1-18:1, 2-16:1) [endoplasmic reticulum membrane] -> phosphatidyl-L-serine (1-18:1, 2-16:1) [mitochondrial membrane]

1158. phosphatidyl-L-serine (1-18:1, 2-16:1) transport, ER membrane-mitochondrial membrane (reversible)
   phosphatidyl-L-serine (1-18:1, 2-16:1) [mitochondrial membrane] -> phosphatidyl-L-serine (1-18:1, 2-16:1) [endoplasmic reticulum membrane]

1159. phosphatidyl-L-serine (1-18:1, 2-16:1) transport, ER membrane-vacuolar membrane
   phosphatidyl-L-serine (1-18:1, 2-16:1) [endoplasmic reticulum membrane] -> phosphatidyl-L-serine (1-18:1, 2-16:1) [vacuolar membrane]

1160. phosphatidyl-L-serine (1-18:1, 2-16:1) transport, ER membrane-vacuolar membrane (reversible)
   phosphatidyl-L-serine (1-18:1, 2-16:1) [vacuolar membrane] -> phosphatidyl-L-serine (1-18:1, 2-16:1) [endoplasmic reticulum membrane]

1161. phosphatidyl-L-serine (1-18:1, 2-16:1) transport, ER membrane-Golgi membrane (arm)
   phosphatidyl-L-serine (1-18:1, 2-16:1) -> pmet_r_3816  (endoplasmic reticulum membrane)
   Genes: NEO1 [W0TIS0_KLUMD] or DNF3 [W0T657_KLUMD]

1162. phosphatidyl-L-serine (1-18:1, 2-16:1) transport, ER membrane-Golgi membrane (No1)
   1.0288e-10 prot_W0TIS0 [cytoplasm] + pmet_r_3816 [endoplasmic reticulum membrane] -> phosphatidyl-L-serine (1-18:1, 2-16:1) [Golgi membrane]
   Genes: NEO1 [W0TIS0_KLUMD]

1163. phosphatidyl-L-serine (1-18:1, 2-16:1) transport, ER membrane-cell envelope (No1)
   phosphatidyl-L-serine (1-18:1, 2-16:1) [endoplasmic reticulum membrane] + 1.0288e-10 prot_W0TIS0 [cytoplasm] -> phosphatidyl-L-serine (1-18:1, 2-16:1) [cell envelope]
   Genes: NEO1 [W0TIS0_KLUMD]

1164. phosphatidyl-L-serine (1-18:1, 2-16:1) transport, ER membrane-cell envelope (reversible) (No1)
   phosphatidyl-L-serine (1-18:1, 2-16:1) [cell envelope] + 1.0288e-10 prot_W0TIS0 [cytoplasm] -> phosphatidyl-L-serine (1-18:1, 2-16:1) [endoplasmic reticulum membrane]
   Genes: NEO1 [W0TIS0_KLUMD]

1165. phosphatidyl-L-serine (1-18:1, 2-16:1) transport, ER membrane-Golgi membrane (reversible) (No2)
   1.0288e-10 prot_W0T657 [cytoplasm] + pmet_r_3816_REV [Golgi membrane] -> phosphatidyl-L-serine (1-18:1, 2-16:1) [endoplasmic reticulum membrane]
   Genes: DNF3 [W0T657_KLUMD]

1166. phosphatidyl-L-serine (1-16:0, 2-18:1) transport, ER membrane-Golgi membrane (No2)
   1.0288e-10 prot_W0T657 [cytoplasm] + pmet_r_3817 [endoplasmic reticulum membrane] -> phosphatidyl-L-serine (1-16:0, 2-18:1) [Golgi membrane]
   Genes: DNF3 [W0T657_KLUMD]

1167. phosphatidyl-L-serine (1-16:0, 2-18:1) transport, ER membrane-Golgi membrane (reversible) (arm)
   phosphatidyl-L-serine (1-16:0, 2-18:1) -> pmet_r_3817_REV  (Golgi membrane)
   Genes: NEO1 [W0TIS0_KLUMD] or DNF3 [W0T657_KLUMD]

1168. phosphatidyl-L-serine (1-16:0, 2-18:1) transport, ER membrane-Golgi membrane (reversible) (No1)
   1.0288e-10 prot_W0TIS0 [cytoplasm] + pmet_r_3817_REV [Golgi membrane] -> phosphatidyl-L-serine (1-16:0, 2-18:1) [endoplasmic reticulum membrane]
   Genes: NEO1 [W0TIS0_KLUMD]

1169. phosphatidyl-L-serine (1-16:0, 2-18:1) [endoplasmic reticulum membrane] SLIME rxn
   phosphatidyl-L-serine (1-16:0, 2-18:1) [endoplasmic reticulum membrane] -> 0.762018 phosphatidyl-L-serine backbone [endoplasmic reticulum membrane] + 0.256429 C16:0 chain [cytoplasm] + 0.282467 C18:1 chain [cytoplasm]

1170. phosphatidyl-L-serine (1-16:0, 2-18:1) transport, ER membrane-mitochondrial membrane
   phosphatidyl-L-serine (1-16:0, 2-18:1) [endoplasmic reticulum membrane] -> phosphatidyl-L-serine (1-16:0, 2-18:1) [mitochondrial membrane]

1171. phosphatidyl-L-serine (1-16:0, 2-18:1) transport, ER membrane-mitochondrial membrane (reversible)
   phosphatidyl-L-serine (1-16:0, 2-18:1) [mitochondrial membrane] -> phosphatidyl-L-serine (1-16:0, 2-18:1) [endoplasmic reticulum membrane]

1172. phosphatidyl-L-serine (1-16:0, 2-18:1) transport, ER membrane-vacuolar membrane
   phosphatidyl-L-serine (1-16:0, 2-18:1) [endoplasmic reticulum membrane] -> phosphatidyl-L-serine (1-16:0, 2-18:1) [vacuolar membrane]

1173. phosphatidyl-L-serine (1-16:0, 2-18:1) transport, ER membrane-vacuolar membrane (reversible)
   phosphatidyl-L-serine (1-16:0, 2-18:1) [vacuolar membrane] -> phosphatidyl-L-serine (1-16:0, 2-18:1) [endoplasmic reticulum membrane]

1174. phosphatidyl-L-serine (1-16:0, 2-18:1) transport, ER membrane-Golgi membrane (arm)
   phosphatidyl-L-serine (1-16:0, 2-18:1) -> pmet_r_3817  (endoplasmic reticulum membrane)
   Genes: NEO1 [W0TIS0_KLUMD] or DNF3 [W0T657_KLUMD]

1175. phosphatidyl-L-serine (1-16:0, 2-18:1) transport, ER membrane-Golgi membrane (No1)
   1.0288e-10 prot_W0TIS0 [cytoplasm] + pmet_r_3817 [endoplasmic reticulum membrane] -> phosphatidyl-L-serine (1-16:0, 2-18:1) [Golgi membrane]
   Genes: NEO1 [W0TIS0_KLUMD]

1176. phosphatidyl-L-serine (1-16:0, 2-18:1) transport, ER membrane-cell envelope (No1)
   phosphatidyl-L-serine (1-16:0, 2-18:1) [endoplasmic reticulum membrane] + 1.0288e-10 prot_W0TIS0 [cytoplasm] -> phosphatidyl-L-serine (1-16:0, 2-18:1) [cell envelope]
   Genes: NEO1 [W0TIS0_KLUMD]

1177. phosphatidyl-L-serine (1-16:0, 2-18:1) transport, ER membrane-cell envelope (reversible) (No1)
   phosphatidyl-L-serine (1-16:0, 2-18:1) [cell envelope] + 1.0288e-10 prot_W0TIS0 [cytoplasm] -> phosphatidyl-L-serine (1-16:0, 2-18:1) [endoplasmic reticulum membrane]
   Genes: NEO1 [W0TIS0_KLUMD]

1178. phosphatidyl-L-serine (1-16:0, 2-18:1) transport, ER membrane-Golgi membrane (reversible) (No2)
   1.0288e-10 prot_W0T657 [cytoplasm] + pmet_r_3817_REV [Golgi membrane] -> phosphatidyl-L-serine (1-16:0, 2-18:1) [endoplasmic reticulum membrane]
   Genes: DNF3 [W0T657_KLUMD]

1179. phosphatidyl-L-serine (1-16:1, 2-18:1) transport, ER membrane-Golgi membrane (No2)
   1.0288e-10 prot_W0T657 [cytoplasm] + pmet_r_3818 [endoplasmic reticulum membrane] -> phosphatidyl-L-serine (1-16:1, 2-18:1) [Golgi membrane]
   Genes: DNF3 [W0T657_KLUMD]

1180. phosphatidyl-L-serine (1-16:1, 2-18:1) transport, ER membrane-Golgi membrane (reversible) (arm)
   phosphatidyl-L-serine (1-16:1, 2-18:1) -> pmet_r_3818_REV  (Golgi membrane)
   Genes: NEO1 [W0TIS0_KLUMD] or DNF3 [W0T657_KLUMD]

1181. phosphatidyl-L-serine (1-16:1, 2-18:1) transport, ER membrane-Golgi membrane (reversible) (No1)
   1.0288e-10 prot_W0TIS0 [cytoplasm] + pmet_r_3818_REV [Golgi membrane] -> phosphatidyl-L-serine (1-16:1, 2-18:1) [endoplasmic reticulum membrane]
   Genes: NEO1 [W0TIS0_KLUMD]

1182. phosphatidyl-L-serine (1-16:1, 2-18:1) [endoplasmic reticulum membrane] SLIME rxn
   phosphatidyl-L-serine (1-16:1, 2-18:1) [endoplasmic reticulum membrane] -> 0.760002 phosphatidyl-L-serine backbone [endoplasmic reticulum membrane] + 0.254413 C16:1 chain [cytoplasm] + 0.282467 C18:1 chain [cytoplasm]

1183. phosphatidyl-L-serine (1-16:1, 2-18:1) transport, ER membrane-mitochondrial membrane
   phosphatidyl-L-serine (1-16:1, 2-18:1) [endoplasmic reticulum membrane] -> phosphatidyl-L-serine (1-16:1, 2-18:1) [mitochondrial membrane]

1184. phosphatidyl-L-serine (1-16:1, 2-18:1) transport, ER membrane-mitochondrial membrane (reversible)
   phosphatidyl-L-serine (1-16:1, 2-18:1) [mitochondrial membrane] -> phosphatidyl-L-serine (1-16:1, 2-18:1) [endoplasmic reticulum membrane]

1185. phosphatidyl-L-serine (1-16:1, 2-18:1) transport, ER membrane-vacuolar membrane
   phosphatidyl-L-serine (1-16:1, 2-18:1) [endoplasmic reticulum membrane] -> phosphatidyl-L-serine (1-16:1, 2-18:1) [vacuolar membrane]

1186. phosphatidyl-L-serine (1-16:1, 2-18:1) transport, ER membrane-vacuolar membrane (reversible)
   phosphatidyl-L-serine (1-16:1, 2-18:1) [vacuolar membrane] -> phosphatidyl-L-serine (1-16:1, 2-18:1) [endoplasmic reticulum membrane]

1187. phosphatidyl-L-serine (1-16:1, 2-18:1) transport, ER membrane-Golgi membrane (arm)
   phosphatidyl-L-serine (1-16:1, 2-18:1) -> pmet_r_3818  (endoplasmic reticulum membrane)
   Genes: NEO1 [W0TIS0_KLUMD] or DNF3 [W0T657_KLUMD]

1188. phosphatidyl-L-serine (1-16:1, 2-18:1) transport, ER membrane-Golgi membrane (No1)
   1.0288e-10 prot_W0TIS0 [cytoplasm] + pmet_r_3818 [endoplasmic reticulum membrane] -> phosphatidyl-L-serine (1-16:1, 2-18:1) [Golgi membrane]
   Genes: NEO1 [W0TIS0_KLUMD]

1189. phosphatidyl-L-serine (1-16:1, 2-18:1) transport, ER membrane-cell envelope (No1)
   phosphatidyl-L-serine (1-16:1, 2-18:1) [endoplasmic reticulum membrane] + 1.0288e-10 prot_W0TIS0 [cytoplasm] -> phosphatidyl-L-serine (1-16:1, 2-18:1) [cell envelope]
   Genes: NEO1 [W0TIS0_KLUMD]

1190. phosphatidyl-L-serine (1-16:1, 2-18:1) transport, ER membrane-cell envelope (reversible) (No1)
   phosphatidyl-L-serine (1-16:1, 2-18:1) [cell envelope] + 1.0288e-10 prot_W0TIS0 [cytoplasm] -> phosphatidyl-L-serine (1-16:1, 2-18:1) [endoplasmic reticulum membrane]
   Genes: NEO1 [W0TIS0_KLUMD]

1191. phosphatidyl-L-serine (1-16:1, 2-18:1) transport, ER membrane-Golgi membrane (reversible) (No2)
   1.0288e-10 prot_W0T657 [cytoplasm] + pmet_r_3818_REV [Golgi membrane] -> phosphatidyl-L-serine (1-16:1, 2-18:1) [endoplasmic reticulum membrane]
   Genes: DNF3 [W0T657_KLUMD]

1192. phosphatidyl-L-serine (1-18:0, 2-18:1) transport, ER membrane-Golgi membrane (No2)
   1.0288e-10 prot_W0T657 [cytoplasm] + pmet_r_3819 [endoplasmic reticulum membrane] -> phosphatidyl-L-serine (1-18:0, 2-18:1) [Golgi membrane]
   Genes: DNF3 [W0T657_KLUMD]

1193. phosphatidyl-L-serine (1-18:0, 2-18:1) transport, ER membrane-Golgi membrane (reversible) (arm)
   phosphatidyl-L-serine (1-18:0, 2-18:1) -> pmet_r_3819_REV  (Golgi membrane)
   Genes: NEO1 [W0TIS0_KLUMD] or DNF3 [W0T657_KLUMD]

1194. phosphatidyl-L-serine (1-18:0, 2-18:1) transport, ER membrane-Golgi membrane (reversible) (No1)
   1.0288e-10 prot_W0TIS0 [cytoplasm] + pmet_r_3819_REV [Golgi membrane] -> phosphatidyl-L-serine (1-18:0, 2-18:1) [endoplasmic reticulum membrane]
   Genes: NEO1 [W0TIS0_KLUMD]

1195. phosphatidyl-L-serine (1-18:0, 2-18:1) [endoplasmic reticulum membrane] SLIME rxn
   phosphatidyl-L-serine (1-18:0, 2-18:1) [endoplasmic reticulum membrane] -> 0.790072 phosphatidyl-L-serine backbone [endoplasmic reticulum membrane] + 0.284483 C18:0 chain [cytoplasm] + 0.282467 C18:1 chain [cytoplasm]

1196. phosphatidyl-L-serine (1-18:0, 2-18:1) transport, ER membrane-mitochondrial membrane
   phosphatidyl-L-serine (1-18:0, 2-18:1) [endoplasmic reticulum membrane] -> phosphatidyl-L-serine (1-18:0, 2-18:1) [mitochondrial membrane]

1197. phosphatidyl-L-serine (1-18:0, 2-18:1) transport, ER membrane-mitochondrial membrane (reversible)
   phosphatidyl-L-serine (1-18:0, 2-18:1) [mitochondrial membrane] -> phosphatidyl-L-serine (1-18:0, 2-18:1) [endoplasmic reticulum membrane]

1198. phosphatidyl-L-serine (1-18:0, 2-18:1) transport, ER membrane-vacuolar membrane
   phosphatidyl-L-serine (1-18:0, 2-18:1) [endoplasmic reticulum membrane] -> phosphatidyl-L-serine (1-18:0, 2-18:1) [vacuolar membrane]

1199. phosphatidyl-L-serine (1-18:0, 2-18:1) transport, ER membrane-vacuolar membrane (reversible)
   phosphatidyl-L-serine (1-18:0, 2-18:1) [vacuolar membrane] -> phosphatidyl-L-serine (1-18:0, 2-18:1) [endoplasmic reticulum membrane]

1200. phosphatidyl-L-serine (1-18:0, 2-18:1) transport, ER membrane-Golgi membrane (arm)
   phosphatidyl-L-serine (1-18:0, 2-18:1) -> pmet_r_3819  (endoplasmic reticulum membrane)
   Genes: NEO1 [W0TIS0_KLUMD] or DNF3 [W0T657_KLUMD]

1201. phosphatidyl-L-serine (1-18:0, 2-18:1) transport, ER membrane-Golgi membrane (No1)
   1.0288e-10 prot_W0TIS0 [cytoplasm] + pmet_r_3819 [endoplasmic reticulum membrane] -> phosphatidyl-L-serine (1-18:0, 2-18:1) [Golgi membrane]
   Genes: NEO1 [W0TIS0_KLUMD]

1202. phosphatidyl-L-serine (1-18:0, 2-18:1) transport, ER membrane-cell envelope (No1)
   phosphatidyl-L-serine (1-18:0, 2-18:1) [endoplasmic reticulum membrane] + 1.0288e-10 prot_W0TIS0 [cytoplasm] -> phosphatidyl-L-serine (1-18:0, 2-18:1) [cell envelope]
   Genes: NEO1 [W0TIS0_KLUMD]

1203. phosphatidyl-L-serine (1-18:0, 2-18:1) transport, ER membrane-cell envelope (reversible) (No1)
   phosphatidyl-L-serine (1-18:0, 2-18:1) [cell envelope] + 1.0288e-10 prot_W0TIS0 [cytoplasm] -> phosphatidyl-L-serine (1-18:0, 2-18:1) [endoplasmic reticulum membrane]
   Genes: NEO1 [W0TIS0_KLUMD]

1204. phosphatidyl-L-serine (1-18:0, 2-18:1) transport, ER membrane-Golgi membrane (reversible) (No2)
   1.0288e-10 prot_W0T657 [cytoplasm] + pmet_r_3819_REV [Golgi membrane] -> phosphatidyl-L-serine (1-18:0, 2-18:1) [endoplasmic reticulum membrane]
   Genes: DNF3 [W0T657_KLUMD]

1205. phosphatidyl-L-serine (1-18:1, 2-18:1) transport, ER membrane-Golgi membrane (No2)
   1.0288e-10 prot_W0T657 [cytoplasm] + pmet_r_3820 [endoplasmic reticulum membrane] -> phosphatidyl-L-serine (1-18:1, 2-18:1) [Golgi membrane]
   Genes: DNF3 [W0T657_KLUMD]

1206. phosphatidyl-L-serine (1-18:1, 2-18:1) transport, ER membrane-Golgi membrane (reversible) (arm)
   phosphatidyl-L-serine (1-18:1, 2-18:1) -> pmet_r_3820_REV  (Golgi membrane)
   Genes: NEO1 [W0TIS0_KLUMD] or DNF3 [W0T657_KLUMD]

1207. phosphatidyl-L-serine (1-18:1, 2-18:1) transport, ER membrane-Golgi membrane (reversible) (No1)
   1.0288e-10 prot_W0TIS0 [cytoplasm] + pmet_r_3820_REV [Golgi membrane] -> phosphatidyl-L-serine (1-18:1, 2-18:1) [endoplasmic reticulum membrane]
   Genes: NEO1 [W0TIS0_KLUMD]

1208. phosphatidyl-L-serine (1-18:1, 2-18:1) [endoplasmic reticulum membrane] SLIME rxn
   phosphatidyl-L-serine (1-18:1, 2-18:1) [endoplasmic reticulum membrane] -> 0.788056 phosphatidyl-L-serine backbone [endoplasmic reticulum membrane] + 0.564934 C18:1 chain [cytoplasm]

1209. phosphatidyl-L-serine (1-18:1, 2-18:1) transport, ER membrane-mitochondrial membrane
   phosphatidyl-L-serine (1-18:1, 2-18:1) [endoplasmic reticulum membrane] -> phosphatidyl-L-serine (1-18:1, 2-18:1) [mitochondrial membrane]

1210. phosphatidyl-L-serine (1-18:1, 2-18:1) transport, ER membrane-mitochondrial membrane (reversible)
   phosphatidyl-L-serine (1-18:1, 2-18:1) [mitochondrial membrane] -> phosphatidyl-L-serine (1-18:1, 2-18:1) [endoplasmic reticulum membrane]

1211. phosphatidyl-L-serine (1-18:1, 2-18:1) transport, ER membrane-vacuolar membrane
   phosphatidyl-L-serine (1-18:1, 2-18:1) [endoplasmic reticulum membrane] -> phosphatidyl-L-serine (1-18:1, 2-18:1) [vacuolar membrane]

1212. phosphatidyl-L-serine (1-18:1, 2-18:1) transport, ER membrane-vacuolar membrane (reversible)
   phosphatidyl-L-serine (1-18:1, 2-18:1) [vacuolar membrane] -> phosphatidyl-L-serine (1-18:1, 2-18:1) [endoplasmic reticulum membrane]

1213. phosphatidyl-L-serine (1-18:1, 2-18:1) transport, ER membrane-Golgi membrane (arm)
   phosphatidyl-L-serine (1-18:1, 2-18:1) -> pmet_r_3820  (endoplasmic reticulum membrane)
   Genes: NEO1 [W0TIS0_KLUMD] or DNF3 [W0T657_KLUMD]

1214. phosphatidyl-L-serine (1-18:1, 2-18:1) transport, ER membrane-Golgi membrane (No1)
   1.0288e-10 prot_W0TIS0 [cytoplasm] + pmet_r_3820 [endoplasmic reticulum membrane] -> phosphatidyl-L-serine (1-18:1, 2-18:1) [Golgi membrane]
   Genes: NEO1 [W0TIS0_KLUMD]

1215. phosphatidyl-L-serine (1-18:1, 2-18:1) transport, ER membrane-cell envelope (No1)
   phosphatidyl-L-serine (1-18:1, 2-18:1) [endoplasmic reticulum membrane] + 1.0288e-10 prot_W0TIS0 [cytoplasm] -> phosphatidyl-L-serine (1-18:1, 2-18:1) [cell envelope]
   Genes: NEO1 [W0TIS0_KLUMD]

1216. phosphatidyl-L-serine (1-18:1, 2-18:1) transport, ER membrane-cell envelope (reversible) (No1)
   phosphatidyl-L-serine (1-18:1, 2-18:1) [cell envelope] + 1.0288e-10 prot_W0TIS0 [cytoplasm] -> phosphatidyl-L-serine (1-18:1, 2-18:1) [endoplasmic reticulum membrane]
   Genes: NEO1 [W0TIS0_KLUMD]

1217. phosphatidyl-L-serine (1-18:1, 2-18:1) transport, ER membrane-Golgi membrane (reversible) (No2)
   1.0288e-10 prot_W0T657 [cytoplasm] + pmet_r_3820_REV [Golgi membrane] -> phosphatidyl-L-serine (1-18:1, 2-18:1) [endoplasmic reticulum membrane]
   Genes: DNF3 [W0T657_KLUMD]

1218. Probable phospholipid-transporting ATPase DNF3 (EC 3.6.3.1) (Aminophospholipid translocase) (APT) (Phospholipid translocase) (PLT) (No1)
   H2O [endoplasmic reticulum membrane] + ATP [endoplasmic reticulum membrane] + phospholipid [endoplasmic reticulum membrane] + 7.8468e-07 prot_W0T657 [cytoplasm] -> H+ [endoplasmic reticulum membrane] + phosphate [endoplasmic reticulum membrane] + phospholipid [Golgi membrane] + ADP [endoplasmic reticulum membrane]
   Genes: DNF3 [W0T657_KLUMD]

1219. draw_prot_W0T6C5
   48.0515 prot_pool -> prot_W0T6C5  (cytoplasm)
   Genes: PBN1 [W0T6C5_KLUMD]

1220. draw_prot_W0T6D1
   25.199 prot_pool -> prot_W0T6D1  (cytoplasm)
   Genes: ADK1 [W0T6D1_KLUMD]

1221. draw_prot_W0T6D8
   117.041 prot_pool -> prot_W0T6D8  (cytoplasm)
   Genes: GDH2 [W0T6D8_KLUMD]

1222. draw_prot_W0T6K8
   34.2771 prot_pool -> prot_W0T6K8  (cytoplasm)
   Genes: ECM31 [W0T6K8_KLUMD]

1223. draw_prot_W0T6M2
   50.0225 prot_pool -> prot_W0T6M2  (cytoplasm)
   Genes: TYR1 [W0T6M2_KLUMD]

1224. draw_prot_W0T6Q3
   100.197 prot_pool -> prot_W0T6Q3  (cytoplasm)
   Genes: TPS2 [W0T6Q3_KLUMD]

1225. draw_prot_W0T6Q9
   37.0354 prot_pool -> prot_W0T6Q9  (cytoplasm)
   Genes: RBK1 [W0T6Q9_KLUMD]

1226. draw_prot_W0T6R0
   54.3341 prot_pool -> prot_W0T6R0  (cytoplasm)
   Genes: COX15 [W0T6R0_KLUMD]

1227. draw_prot_W0T6R3
   37.8904 prot_pool -> prot_W0T6R3  (cytoplasm)
   Genes: HEM2 [W0T6R3_KLUMD]

1228. draw_prot_W0T6U1
   46.879 prot_pool -> prot_W0T6U1  (cytoplasm)
   Genes: GPI14 [W0T6U1_KLUMD]

1229. draw_prot_W0T6V3
   21.7161 prot_pool -> prot_W0T6V3  (cytoplasm)
   Genes: HAM1 [W0T6V3_KLUMD]

1230. nucleoside-triphosphate diphosphohydrolase (No1)
   H2O + ribonucleoside 5'-triphosphate + 6.1866e-07 prot_W0T6V3 -> diphosphate + H+ + ribonucleoside 5'-phosphate  (cytoplasm)
   Genes: HAM1 [W0T6V3_KLUMD]

1231. dTTP diphosphohydrolase (No1)
   dTTP + H2O + 6.4599e-06 prot_W0T6V3 -> diphosphate + dTMP + H+  (cytoplasm)
   Genes: HAM1 [W0T6V3_KLUMD]

1232. 5'-nucleotidase (dTMP)
   dTMP + H2O -> phosphate + thymidine  (cytoplasm)

1233. thymidine kinase (ATP:thymidine)
   ATP + thymidine -> ADP + dTMP + H+  (cytoplasm)

1234. thymidine transport (reversible)
   thymidine [cytoplasm] -> thymidine [extracellular]

1235. thymidine transport
   thymidine [extracellular] -> thymidine [cytoplasm]

1236. Inosine triphosphate pyrophosphatase (ITPase) (Inosine triphosphatase) (EC 3.6.1.9) (Hydroxylaminopurine sensitivity protein 1) (Non-canonical purine NTP pyrophosphatase) (Non-standard purine NTP pyrophosphatase) (Nucleoside-triphosphate diphosphatase) (Nucleoside-triphosphate pyrophosphatase) (NTPase) (No1)
   H2O + 2'-deoxyribonucleoside 5'-triphosphate + 6.1866e-07 prot_W0T6V3 -> diphosphate + H+ + 2'-deoxyribonucleoside 5'-phosphate  (cytoplasm)
   Genes: HAM1 [W0T6V3_KLUMD]

1237. Inosine triphosphate pyrophosphatase (ITPase) (Inosine triphosphatase) (EC 3.6.1.9) (Hydroxylaminopurine sensitivity protein 1) (Non-canonical purine NTP pyrophosphatase) (Non-standard purine NTP pyrophosphatase) (Nucleoside-triphosphate diphosphatase) (Nucleoside-triphosphate pyrophosphatase) (NTPase) (reversible) (No1)
   diphosphate + H+ + 2'-deoxyribonucleoside 5'-phosphate + 3.5162e-06 prot_W0T6V3 -> H2O + 2'-deoxyribonucleoside 5'-triphosphate  (cytoplasm)
   Genes: HAM1 [W0T6V3_KLUMD]

1238. draw_prot_W0T6W1
   28.8538 prot_pool -> prot_W0T6W1  (cytoplasm)
   Genes: GPM1 [W0T6W1_KLUMD]

1239. draw_prot_W0T6Z6
   44.1674 prot_pool -> prot_W0T6Z6  (cytoplasm)
   Genes: SRT1 [W0T6Z6_KLUMD]

1240. draw_prot_W0T717
   54.7654 prot_pool -> prot_W0T717  (cytoplasm)
   Genes: GSH2 [W0T717_KLUMD]

1241. draw_prot_W0T718
   48.2756 prot_pool -> prot_W0T718  (cytoplasm)
   Genes: AAT1 [W0T718_KLUMD]

1242. draw_prot_W0T754
   37.4429 prot_pool -> prot_W0T754  (cytoplasm)
   Genes: URH1 [W0T754_KLUMD]

1243. draw_prot_W0T778
   64.4294 prot_pool -> prot_W0T778  (cytoplasm)
   Genes: ARG2 [W0T778_KLUMD]

1244. draw_prot_W0T789
   72.7207 prot_pool -> prot_W0T789  (cytoplasm)
   Genes: SIR2 [W0T789_KLUMD]

1245. draw_prot_W0T797
   51.3552 prot_pool -> prot_W0T797  (cytoplasm)
   Genes: GLG1 [W0T797_KLUMD]

1246. draw_prot_W0T7A9
   16.3397 prot_pool -> prot_W0T7A9  (cytoplasm)
   Genes: TRX3 [W0T7A9_KLUMD]

1247. draw_prot_W0T7F0
   87.1924 prot_pool -> prot_W0T7F0  (cytoplasm)
   Genes: TGL4 [W0T7F0_KLUMD]

1248. draw_prot_W0T7F7
   54.1903 prot_pool -> prot_W0T7F7  (cytoplasm)
   Genes: CYS4 [W0T7F7_KLUMD]

1249. draw_prot_W0T7G3
   24.2818 prot_pool -> prot_W0T7G3  (cytoplasm)
   Genes: OPI3 [W0T7G3_KLUMD]

1250. draw_prot_W0T7J1
   179.733 prot_pool -> prot_W0T7J1  (cytoplasm)
   Genes: DNF2 [W0T7J1_KLUMD]

1251. O-Phosphoryl-Ethanolamine transport in via proton symport (No1)
   H+ [extracellular] + O-phosphoethanolamine [extracellular] + 0.00012237 prot_W0T7J1 [cytoplasm] -> H+ [cytoplasm] + O-phosphoethanolamine [cytoplasm]
   Genes: DNF2 [W0T7J1_KLUMD]

1252. O-phosphoethanolamine transport
   H+ [cytoplasm] + O-phosphoethanolamine [cytoplasm] -> H+ [endoplasmic reticulum] + O-phosphoethanolamine [endoplasmic reticulum]

1253. O-phosphoethanolamine transport (reversible)
   H+ [endoplasmic reticulum] + O-phosphoethanolamine [endoplasmic reticulum] -> H+ [cytoplasm] + O-phosphoethanolamine [cytoplasm]

1254. O-Phosphoryl-Ethanolamine transport in via proton symport (reversible) (No1)
   H+ [cytoplasm] + O-phosphoethanolamine [cytoplasm] + 0.00012237 prot_W0T7J1 [cytoplasm] -> H+ [extracellular] + O-phosphoethanolamine [extracellular]
   Genes: DNF2 [W0T7J1_KLUMD]

1255. draw_prot_W0T7J3
   22.6876 prot_pool -> prot_W0T7J3  (cytoplasm)
   Genes: MET14 [W0T7J3_KLUMD]

1256. draw_prot_W0T7J6
   54.1446 prot_pool -> prot_W0T7J6  (cytoplasm)
   Genes: ADE13 [W0T7J6_KLUMD]

1257. draw_prot_W0T7K6
   85.0607 prot_pool -> prot_W0T7K6  (cytoplasm)
   Genes: ACO2 [W0T7K6_KLUMD]

1258. draw_prot_W0T7M0
   76.3077 prot_pool -> prot_W0T7M0  (cytoplasm)
   Genes: ILV2 [W0T7M0_KLUMD]

1259. draw_prot_W0T7P9
   38.164 prot_pool -> prot_W0T7P9  (cytoplasm)
   Genes: IFA38 [W0T7P9_KLUMD]

1260. draw_prot_W0T7S8
   38.7208 prot_pool -> prot_W0T7S8  (cytoplasm)
   Genes: GET3 [W0T7S8_KLUMD]

1261. draw_prot_W0T7V7
   60.5499 prot_pool -> prot_W0T7V7  (cytoplasm)
   Genes: HIS7 [W0T7V7_KLUMD]

1262. draw_prot_W0T7X4
   44.3256 prot_pool -> prot_W0T7X4  (cytoplasm)
   Genes: SCS7 [W0T7X4_KLUMD]

1263. ceramide-1 hydroxylase (24C) (No1)
   ceramide-1 (C24) [endoplasmic reticulum] + H+ [endoplasmic reticulum] + NADPH [endoplasmic reticulum] + oxygen [endoplasmic reticulum] + 7.5689e-05 prot_W0T7X4 [cytoplasm] -> ceramide-2' (C24) [endoplasmic reticulum] + H2O [endoplasmic reticulum] + NADP(+) [endoplasmic reticulum]
   Genes: SCS7 [W0T7X4_KLUMD]

1264. ceramide-2' (sphinganine:n-C24:0OH) transport
   ceramide-2' (C24) [endoplasmic reticulum] -> ceramide-2' (C24) [Golgi]

1265. IPC synthase (PI (1-16:0, 2-16:1) ceramide-2' (C24)), EC 2.-.-.-
   ceramide-2' (C24) [Golgi] + 1-phosphatidyl-1D-myo-inositol (1-16:0, 2-16:1) [Golgi membrane] -> inositol-P-ceramide B' (C24) [Golgi] + diglyceride (1-16:0, 2-16:1) [Golgi membrane]
   Genes: KEI1 [W0TGD4_KLUMD] and AUR1 [W0T6X3_KLUMD]

1266. inositol-P-ceramide B' (C24) [Golgi] SLIME rxn
   inositol-P-ceramide B' (C24) [Golgi] -> 0.910264 inositol-P-ceramide backbone [Golgi] + 0.284483 C18:0 chain [cytoplasm] + 0.368644 C24:0 chain [cytoplasm]

1267. inositol-P-ceramide transport
   inositol-P-ceramide backbone [Golgi] -> inositol-P-ceramide backbone [cytoplasm]

1268. IPC transport
   inositol-P-ceramide B' (C24) [Golgi] -> inositol-P-ceramide B' (C24) [endoplasmic reticulum]

1269. IPC transport (reversible)
   inositol-P-ceramide B' (C24) [endoplasmic reticulum] -> inositol-P-ceramide B' (C24) [Golgi]

1270. diglyceride (1-16:0, 2-16:1) transport, ER membrane-Golgi membrane (reversible)
   diglyceride (1-16:0, 2-16:1) [Golgi membrane] -> diglyceride (1-16:0, 2-16:1) [endoplasmic reticulum membrane]

1271. diglyceride (1-16:0, 2-16:1) transport, ER membrane-Golgi membrane
   diglyceride (1-16:0, 2-16:1) [endoplasmic reticulum membrane] -> diglyceride (1-16:0, 2-16:1) [Golgi membrane]

1272. diglyceride (1-16:0, 2-16:1) [endoplasmic reticulum membrane] SLIME rxn
   diglyceride (1-16:0, 2-16:1) [endoplasmic reticulum membrane] -> 0.568922 diglyceride backbone [endoplasmic reticulum membrane] + 0.256429 C16:0 chain [cytoplasm] + 0.254413 C16:1 chain [cytoplasm]

1273. diglyceride transport
   diglyceride backbone [endoplasmic reticulum membrane] -> diglyceride backbone [cytoplasm]

1274. diglyceride (1-16:0, 2-16:1) transport, cytoplasm-ER membrane (reversible)
   diglyceride (1-16:0, 2-16:1) [endoplasmic reticulum membrane] -> diglyceride (1-16:0, 2-16:1) [cytoplasm]

1275. diglyceride (1-16:0, 2-16:1) transport, cytoplasm-ER membrane
   diglyceride (1-16:0, 2-16:1) [cytoplasm] -> diglyceride (1-16:0, 2-16:1) [endoplasmic reticulum membrane]

1276. diglyceride (1-16:0, 2-16:1) transport, cytoplasm-lipid particle
   diglyceride (1-16:0, 2-16:1) [cytoplasm] -> diglyceride (1-16:0, 2-16:1) [lipid particle]

1277. diglyceride (1-16:0, 2-16:1) transport, cytoplasm-lipid particle (reversible)
   diglyceride (1-16:0, 2-16:1) [lipid particle] -> diglyceride (1-16:0, 2-16:1) [cytoplasm]

1278. diglyceride (1-16:0, 2-16:1) transport, nucleus-cytoplasm (reversible)
   diglyceride (1-16:0, 2-16:1) [cytoplasm] -> diglyceride (1-16:0, 2-16:1) [nucleus]

1279. diglyceride (1-16:0, 2-16:1) transport, nucleus-cytoplasm
   diglyceride (1-16:0, 2-16:1) [nucleus] -> diglyceride (1-16:0, 2-16:1) [cytoplasm]

1280. diglyceride (1-16:0, 2-16:1) transport, mitochondrial membrane-cytoplasm (reversible)
   diglyceride (1-16:0, 2-16:1) [cytoplasm] -> diglyceride (1-16:0, 2-16:1) [mitochondrial membrane]

1281. diglyceride (1-16:0, 2-16:1) transport, mitochondrial membrane-cytoplasm
   diglyceride (1-16:0, 2-16:1) [mitochondrial membrane] -> diglyceride (1-16:0, 2-16:1) [cytoplasm]

1282. IPC synthase (PI (1-16:1, 2-16:1) ceramide-2' (C24)), EC 2.-.-.-
   ceramide-2' (C24) [Golgi] + 1-phosphatidyl-1D-myo-inositol (1-16:1, 2-16:1) [Golgi membrane] -> inositol-P-ceramide B' (C24) [Golgi] + diglyceride (1-16:1, 2-16:1) [Golgi membrane]
   Genes: KEI1 [W0TGD4_KLUMD] and AUR1 [W0T6X3_KLUMD]

1283. diglyceride (1-16:1, 2-16:1) transport, ER membrane-Golgi membrane (reversible)
   diglyceride (1-16:1, 2-16:1) [Golgi membrane] -> diglyceride (1-16:1, 2-16:1) [endoplasmic reticulum membrane]

1284. diglyceride (1-16:1, 2-16:1) transport, ER membrane-Golgi membrane
   diglyceride (1-16:1, 2-16:1) [endoplasmic reticulum membrane] -> diglyceride (1-16:1, 2-16:1) [Golgi membrane]

1285. diglyceride (1-16:1, 2-16:1) [endoplasmic reticulum membrane] SLIME rxn
   diglyceride (1-16:1, 2-16:1) [endoplasmic reticulum membrane] -> 0.56489 diglyceride backbone [endoplasmic reticulum membrane] + 0.508826 C16:1 chain [cytoplasm]

1286. diglyceride (1-16:1, 2-16:1) transport, cytoplasm-ER membrane (reversible)
   diglyceride (1-16:1, 2-16:1) [endoplasmic reticulum membrane] -> diglyceride (1-16:1, 2-16:1) [cytoplasm]

1287. diglyceride (1-16:1, 2-16:1) transport, cytoplasm-ER membrane
   diglyceride (1-16:1, 2-16:1) [cytoplasm] -> diglyceride (1-16:1, 2-16:1) [endoplasmic reticulum membrane]

1288. diglyceride (1-16:1, 2-16:1) transport, cytoplasm-lipid particle
   diglyceride (1-16:1, 2-16:1) [cytoplasm] -> diglyceride (1-16:1, 2-16:1) [lipid particle]

1289. diglyceride (1-16:1, 2-16:1) transport, cytoplasm-lipid particle (reversible)
   diglyceride (1-16:1, 2-16:1) [lipid particle] -> diglyceride (1-16:1, 2-16:1) [cytoplasm]